Organism: Mus musculus (translated from human by orthology)

Regulation collected from pathway and interaction resources:
1. Ptma (Prothymosin alpha) induces transcription of [this gene product] [TRRUST; PMID 21176371, 21575365]

Target: Ido2
Identifier: Q8R0V5
Protein name: Indoleamine 2,3-dioxygenase 2